One subsystem of AGORA2 Flavonifractor plautii YL31, a genome-scale metabolic model of Flavonifractor plautii YL31, version 2.01: 128 reactions and 140 genes (part 1 of 2).

1. meso-2,6-Diaminoheptanedioate transport via proton symport, reversible
   meso-2,6-Diaminoheptanedioate [extracellular space] + H+ [extracellular space] <-> meso-2,6-Diaminoheptanedioate [cytosol] + H+ [cytosol]

2. Acetoacetate Transport via Proton Symport
   Acetoacetate [extracellular space] + H+ [extracellular space] <-> Acetoacetate [cytosol] + H+ [cytosol]
   Genes: Flavonifractor_plautii_YL31__.RAST.CDS.636 or Flavonifractor_plautii_YL31__.RAST.CDS.3498

3. Acetaldehyde Reversible Transport
   Acetaldehyde [extracellular space] <-> Acetaldehyde [cytosol]

4. acetate transporter
   Acetate [extracellular space] <-> Acetate [cytosol]

5. Adenosylcobalamin transport via ABC system
   Adenosylcobalamin [extracellular space] + ATP [cytosol] + H2O [cytosol] -> Adenosylcobalamin [cytosol] + ADP [cytosol] + H+ [cytosol] + phosphate [cytosol]
   Genes: (Flavonifractor_plautii_YL31__.RAST.CDS.3522 or Flavonifractor_plautii_YL31__.RAST.CDS.1465) and (Flavonifractor_plautii_YL31__.RAST.CDS.3521 or Flavonifractor_plautii_YL31__.RAST.CDS.2289 or Flavonifractor_plautii_YL31__.RAST.CDS.1464 or Flavonifractor_plautii_YL31__.RAST.CDS.2421) and (Flavonifractor_plautii_YL31__.RAST.CDS.2420 or Flavonifractor_plautii_YL31__.RAST.CDS.1463 or Flavonifractor_plautii_YL31__.RAST.CDS.3520)

6. L-alanyl-L-aspartate transport via ABC system
   L-alanyl-L-aspartate [extracellular space] + ATP [cytosol] + H2O [cytosol] -> ADP [cytosol] + L-alanyl-L-aspartate [cytosol] + H+ [cytosol] + phosphate [cytosol]
   Genes: (Flavonifractor_plautii_YL31__.RAST.CDS.1405 or Flavonifractor_plautii_YL31__.RAST.CDS.1477 or Flavonifractor_plautii_YL31__.RAST.CDS.3404 or Flavonifractor_plautii_YL31__.RAST.CDS.2967 or Flavonifractor_plautii_YL31__.RAST.CDS.218 or Flavonifractor_plautii_YL31__.RAST.CDS.3405 or Flavonifractor_plautii_YL31__.RAST.CDS.1347 or Flavonifractor_plautii_YL31__.RAST.CDS.620) or (Flavonifractor_plautii_YL31__.RAST.CDS.1475 or Flavonifractor_plautii_YL31__.RAST.CDS.216 or Flavonifractor_plautii_YL31__.RAST.CDS.2969 or Flavonifractor_plautii_YL31__.RAST.CDS.1403) or (Flavonifractor_plautii_YL31__.RAST.CDS.2968 or Flavonifractor_plautii_YL31__.RAST.CDS.621 or Flavonifractor_plautii_YL31__.RAST.CDS.217 or Flavonifractor_plautii_YL31__.RAST.CDS.1343 or Flavonifractor_plautii_YL31__.RAST.CDS.1476 or Flavonifractor_plautii_YL31__.RAST.CDS.1404) or (Flavonifractor_plautii_YL31__.RAST.CDS.1608 or Flavonifractor_plautii_YL31__.RAST.CDS.624 or Flavonifractor_plautii_YL31__.RAST.CDS.1379) or (Flavonifractor_plautii_YL31__.RAST.CDS.1471 or Flavonifractor_plautii_YL31__.RAST.CDS.3409 or Flavonifractor_plautii_YL31__.RAST.CDS.2949 or Flavonifractor_plautii_YL31__.RAST.CDS.1472 or Flavonifractor_plautii_YL31__.RAST.CDS.1344 or Flavonifractor_plautii_YL31__.RAST.CDS.1473 or Flavonifractor_plautii_YL31__.RAST.CDS.1401 or Flavonifractor_plautii_YL31__.RAST.CDS.219 or Flavonifractor_plautii_YL31__.RAST.CDS.2966)

7. L-alanyl-L-glutamine transport via ABC system
   L-alanyl-L-glutamine [extracellular space] + ATP [cytosol] + H2O [cytosol] -> ADP [cytosol] + L-alanyl-L-glutamine [cytosol] + H+ [cytosol] + phosphate [cytosol]
   Genes: (Flavonifractor_plautii_YL31__.RAST.CDS.218 or Flavonifractor_plautii_YL31__.RAST.CDS.2967 or Flavonifractor_plautii_YL31__.RAST.CDS.1477 or Flavonifractor_plautii_YL31__.RAST.CDS.1405 or Flavonifractor_plautii_YL31__.RAST.CDS.3404 or Flavonifractor_plautii_YL31__.RAST.CDS.620 or Flavonifractor_plautii_YL31__.RAST.CDS.1347 or Flavonifractor_plautii_YL31__.RAST.CDS.3405) or (Flavonifractor_plautii_YL31__.RAST.CDS.2969 or Flavonifractor_plautii_YL31__.RAST.CDS.1403 or Flavonifractor_plautii_YL31__.RAST.CDS.1475 or Flavonifractor_plautii_YL31__.RAST.CDS.216) or (Flavonifractor_plautii_YL31__.RAST.CDS.1476 or Flavonifractor_plautii_YL31__.RAST.CDS.1404 or Flavonifractor_plautii_YL31__.RAST.CDS.1343 or Flavonifractor_plautii_YL31__.RAST.CDS.217 or Flavonifractor_plautii_YL31__.RAST.CDS.2968 or Flavonifractor_plautii_YL31__.RAST.CDS.621) or (Flavonifractor_plautii_YL31__.RAST.CDS.1608 or Flavonifractor_plautii_YL31__.RAST.CDS.624 or Flavonifractor_plautii_YL31__.RAST.CDS.1379) or (Flavonifractor_plautii_YL31__.RAST.CDS.1471 or Flavonifractor_plautii_YL31__.RAST.CDS.1473 or Flavonifractor_plautii_YL31__.RAST.CDS.1344 or Flavonifractor_plautii_YL31__.RAST.CDS.1472 or Flavonifractor_plautii_YL31__.RAST.CDS.3409 or Flavonifractor_plautii_YL31__.RAST.CDS.2949 or Flavonifractor_plautii_YL31__.RAST.CDS.1401 or Flavonifractor_plautii_YL31__.RAST.CDS.219 or Flavonifractor_plautii_YL31__.RAST.CDS.2966)

8. L-alanyl-L-glutamate transport via ABC system
   L-alanyl-L-glutamate [extracellular space] + ATP [cytosol] + H2O [cytosol] -> ADP [cytosol] + L-alanyl-L-glutamate [cytosol] + H+ [cytosol] + phosphate [cytosol]
   Genes: (Flavonifractor_plautii_YL31__.RAST.CDS.1405 or Flavonifractor_plautii_YL31__.RAST.CDS.1477 or Flavonifractor_plautii_YL31__.RAST.CDS.3404 or Flavonifractor_plautii_YL31__.RAST.CDS.218 or Flavonifractor_plautii_YL31__.RAST.CDS.2967 or Flavonifractor_plautii_YL31__.RAST.CDS.3405 or Flavonifractor_plautii_YL31__.RAST.CDS.620 or Flavonifractor_plautii_YL31__.RAST.CDS.1347) or (Flavonifractor_plautii_YL31__.RAST.CDS.2969 or Flavonifractor_plautii_YL31__.RAST.CDS.1403 or Flavonifractor_plautii_YL31__.RAST.CDS.1475 or Flavonifractor_plautii_YL31__.RAST.CDS.216) or (Flavonifractor_plautii_YL31__.RAST.CDS.621 or Flavonifractor_plautii_YL31__.RAST.CDS.2968 or Flavonifractor_plautii_YL31__.RAST.CDS.217 or Flavonifractor_plautii_YL31__.RAST.CDS.1343 or Flavonifractor_plautii_YL31__.RAST.CDS.1404 or Flavonifractor_plautii_YL31__.RAST.CDS.1476) or (Flavonifractor_plautii_YL31__.RAST.CDS.1608 or Flavonifractor_plautii_YL31__.RAST.CDS.1379 or Flavonifractor_plautii_YL31__.RAST.CDS.624) or (Flavonifractor_plautii_YL31__.RAST.CDS.1401 or Flavonifractor_plautii_YL31__.RAST.CDS.2966 or Flavonifractor_plautii_YL31__.RAST.CDS.219 or Flavonifractor_plautii_YL31__.RAST.CDS.1471 or Flavonifractor_plautii_YL31__.RAST.CDS.1344 or Flavonifractor_plautii_YL31__.RAST.CDS.1473 or Flavonifractor_plautii_YL31__.RAST.CDS.1472 or Flavonifractor_plautii_YL31__.RAST.CDS.2949 or Flavonifractor_plautii_YL31__.RAST.CDS.3409)

9. L-alanylglycine transport via ABC system
   L-alanylglycine [extracellular space] + ATP [cytosol] + H2O [cytosol] -> ADP [cytosol] + L-alanylglycine [cytosol] + H+ [cytosol] + phosphate [cytosol]
   Genes: (Flavonifractor_plautii_YL31__.RAST.CDS.1477 or Flavonifractor_plautii_YL31__.RAST.CDS.3404 or Flavonifractor_plautii_YL31__.RAST.CDS.1405 or Flavonifractor_plautii_YL31__.RAST.CDS.2967 or Flavonifractor_plautii_YL31__.RAST.CDS.218 or Flavonifractor_plautii_YL31__.RAST.CDS.3405 or Flavonifractor_plautii_YL31__.RAST.CDS.1347 or Flavonifractor_plautii_YL31__.RAST.CDS.620) or (Flavonifractor_plautii_YL31__.RAST.CDS.1403 or Flavonifractor_plautii_YL31__.RAST.CDS.2969 or Flavonifractor_plautii_YL31__.RAST.CDS.216 or Flavonifractor_plautii_YL31__.RAST.CDS.1475) or (Flavonifractor_plautii_YL31__.RAST.CDS.217 or Flavonifractor_plautii_YL31__.RAST.CDS.2968 or Flavonifractor_plautii_YL31__.RAST.CDS.621 or Flavonifractor_plautii_YL31__.RAST.CDS.1476 or Flavonifractor_plautii_YL31__.RAST.CDS.1404 or Flavonifractor_plautii_YL31__.RAST.CDS.1343) or (Flavonifractor_plautii_YL31__.RAST.CDS.1608 or Flavonifractor_plautii_YL31__.RAST.CDS.624 or Flavonifractor_plautii_YL31__.RAST.CDS.1379) or (Flavonifractor_plautii_YL31__.RAST.CDS.219 or Flavonifractor_plautii_YL31__.RAST.CDS.2966 or Flavonifractor_plautii_YL31__.RAST.CDS.1401 or Flavonifractor_plautii_YL31__.RAST.CDS.1472 or Flavonifractor_plautii_YL31__.RAST.CDS.1344 or Flavonifractor_plautii_YL31__.RAST.CDS.1473 or Flavonifractor_plautii_YL31__.RAST.CDS.3409 or Flavonifractor_plautii_YL31__.RAST.CDS.2949 or Flavonifractor_plautii_YL31__.RAST.CDS.1471)

10. L-alanyl-L-histidine transport via ABC system
   L-alanyl-L-histidine [extracellular space] + ATP [cytosol] + H2O [cytosol] -> ADP [cytosol] + L-alanyl-L-histidine [cytosol] + H+ [cytosol] + phosphate [cytosol]
   Genes: (Flavonifractor_plautii_YL31__.RAST.CDS.2967 or Flavonifractor_plautii_YL31__.RAST.CDS.218 or Flavonifractor_plautii_YL31__.RAST.CDS.1477 or Flavonifractor_plautii_YL31__.RAST.CDS.3404 or Flavonifractor_plautii_YL31__.RAST.CDS.1405 or Flavonifractor_plautii_YL31__.RAST.CDS.1347 or Flavonifractor_plautii_YL31__.RAST.CDS.620 or Flavonifractor_plautii_YL31__.RAST.CDS.3405) or (Flavonifractor_plautii_YL31__.RAST.CDS.216 or Flavonifractor_plautii_YL31__.RAST.CDS.1475 or Flavonifractor_plautii_YL31__.RAST.CDS.1403 or Flavonifractor_plautii_YL31__.RAST.CDS.2969) or (Flavonifractor_plautii_YL31__.RAST.CDS.217 or Flavonifractor_plautii_YL31__.RAST.CDS.2968 or Flavonifractor_plautii_YL31__.RAST.CDS.621 or Flavonifractor_plautii_YL31__.RAST.CDS.1476 or Flavonifractor_plautii_YL31__.RAST.CDS.1404 or Flavonifractor_plautii_YL31__.RAST.CDS.1343) or (Flavonifractor_plautii_YL31__.RAST.CDS.1608 or Flavonifractor_plautii_YL31__.RAST.CDS.1379 or Flavonifractor_plautii_YL31__.RAST.CDS.624) or (Flavonifractor_plautii_YL31__.RAST.CDS.3409 or Flavonifractor_plautii_YL31__.RAST.CDS.2949 or Flavonifractor_plautii_YL31__.RAST.CDS.1472 or Flavonifractor_plautii_YL31__.RAST.CDS.1473 or Flavonifractor_plautii_YL31__.RAST.CDS.1344 or Flavonifractor_plautii_YL31__.RAST.CDS.1471 or Flavonifractor_plautii_YL31__.RAST.CDS.219 or Flavonifractor_plautii_YL31__.RAST.CDS.2966 or Flavonifractor_plautii_YL31__.RAST.CDS.1401)

11. L-alanyl-L-leucine transport via ABC system
   L-alanyl-L-leucine [extracellular space] + ATP [cytosol] + H2O [cytosol] -> ADP [cytosol] + L-alanyl-L-leucine [cytosol] + H+ [cytosol] + phosphate [cytosol]
   Genes: (Flavonifractor_plautii_YL31__.RAST.CDS.3404 or Flavonifractor_plautii_YL31__.RAST.CDS.1477 or Flavonifractor_plautii_YL31__.RAST.CDS.1405 or Flavonifractor_plautii_YL31__.RAST.CDS.218 or Flavonifractor_plautii_YL31__.RAST.CDS.2967 or Flavonifractor_plautii_YL31__.RAST.CDS.3405 or Flavonifractor_plautii_YL31__.RAST.CDS.1347 or Flavonifractor_plautii_YL31__.RAST.CDS.620) or (Flavonifractor_plautii_YL31__.RAST.CDS.1475 or Flavonifractor_plautii_YL31__.RAST.CDS.216 or Flavonifractor_plautii_YL31__.RAST.CDS.2969 or Flavonifractor_plautii_YL31__.RAST.CDS.1403) or (Flavonifractor_plautii_YL31__.RAST.CDS.1343 or Flavonifractor_plautii_YL31__.RAST.CDS.1404 or Flavonifractor_plautii_YL31__.RAST.CDS.1476 or Flavonifractor_plautii_YL31__.RAST.CDS.621 or Flavonifractor_plautii_YL31__.RAST.CDS.2968 or Flavonifractor_plautii_YL31__.RAST.CDS.217) or (Flavonifractor_plautii_YL31__.RAST.CDS.1608 or Flavonifractor_plautii_YL31__.RAST.CDS.624 or Flavonifractor_plautii_YL31__.RAST.CDS.1379) or (Flavonifractor_plautii_YL31__.RAST.CDS.1471 or Flavonifractor_plautii_YL31__.RAST.CDS.1472 or Flavonifractor_plautii_YL31__.RAST.CDS.1344 or Flavonifractor_plautii_YL31__.RAST.CDS.1473 or Flavonifractor_plautii_YL31__.RAST.CDS.3409 or Flavonifractor_plautii_YL31__.RAST.CDS.2949 or Flavonifractor_plautii_YL31__.RAST.CDS.1401 or Flavonifractor_plautii_YL31__.RAST.CDS.219 or Flavonifractor_plautii_YL31__.RAST.CDS.2966)

12. L-alanyl-L-threonine transport via ABC system
   L-alanyl-L-threonine [extracellular space] + ATP [cytosol] + H2O [cytosol] -> ADP [cytosol] + L-alanyl-L-threonine [cytosol] + H+ [cytosol] + phosphate [cytosol]
   Genes: (Flavonifractor_plautii_YL31__.RAST.CDS.218 or Flavonifractor_plautii_YL31__.RAST.CDS.2967 or Flavonifractor_plautii_YL31__.RAST.CDS.1477 or Flavonifractor_plautii_YL31__.RAST.CDS.1405 or Flavonifractor_plautii_YL31__.RAST.CDS.3404 or Flavonifractor_plautii_YL31__.RAST.CDS.620 or Flavonifractor_plautii_YL31__.RAST.CDS.1347 or Flavonifractor_plautii_YL31__.RAST.CDS.3405) or (Flavonifractor_plautii_YL31__.RAST.CDS.1475 or Flavonifractor_plautii_YL31__.RAST.CDS.216 or Flavonifractor_plautii_YL31__.RAST.CDS.2969 or Flavonifractor_plautii_YL31__.RAST.CDS.1403) or (Flavonifractor_plautii_YL31__.RAST.CDS.1343 or Flavonifractor_plautii_YL31__.RAST.CDS.1404 or Flavonifractor_plautii_YL31__.RAST.CDS.1476 or Flavonifractor_plautii_YL31__.RAST.CDS.621 or Flavonifractor_plautii_YL31__.RAST.CDS.2968 or Flavonifractor_plautii_YL31__.RAST.CDS.217) or (Flavonifractor_plautii_YL31__.RAST.CDS.1608 or Flavonifractor_plautii_YL31__.RAST.CDS.1379 or Flavonifractor_plautii_YL31__.RAST.CDS.624) or (Flavonifractor_plautii_YL31__.RAST.CDS.2966 or Flavonifractor_plautii_YL31__.RAST.CDS.219 or Flavonifractor_plautii_YL31__.RAST.CDS.1401 or Flavonifractor_plautii_YL31__.RAST.CDS.1473 or Flavonifractor_plautii_YL31__.RAST.CDS.1344 or Flavonifractor_plautii_YL31__.RAST.CDS.1472 or Flavonifractor_plautii_YL31__.RAST.CDS.2949 or Flavonifractor_plautii_YL31__.RAST.CDS.3409 or Flavonifractor_plautii_YL31__.RAST.CDS.1471)

13. Alanine-Sodium symporter
   L-alanine [extracellular space] + Sodium [extracellular space] <-> L-alanine [cytosol] + Sodium [cytosol]
   Genes: Flavonifractor_plautii_YL31__.RAST.CDS.2444

14. Allatoin transport in via proton symport
   Allantoin [extracellular space] + H+ [extracellular space] <-> Allantoin [cytosol] + H+ [cytosol]
   Genes: Flavonifractor_plautii_YL31__.RAST.CDS.488

15. L-arabinose transport via ABC system, EC 3.6.3.17
   L-arabinose [extracellular space] + ATP [cytosol] + H2O [cytosol] -> ADP [cytosol] + L-arabinose [cytosol] + H+ [cytosol] + phosphate [cytosol]
   Genes: Flavonifractor_plautii_YL31__.RAST.CDS.1758 or Flavonifractor_plautii_YL31__.RAST.CDS.2465

16. arsenobetaine transport in via ABC system
   Arsenobetaine [extracellular space] + ATP [cytosol] + H2O [cytosol] -> ADP [cytosol] + Arsenobetaine [cytosol] + H+ [cytosol] + phosphate [cytosol]
   Genes: Flavonifractor_plautii_YL31__.RAST.CDS.1134 and Flavonifractor_plautii_YL31__.RAST.CDS.1134 and unknown gene

17. L-aspartate reversible transport via proton symport
   L-aspartate [extracellular space] + H+ [extracellular space] <-> L-aspartate [cytosol] + H+ [cytosol]

18. Transport of (R)-3-hydroxybutanoate [extraorganism-cytosol](passive)
   (R)-3-hydroxybutyrate [extracellular space] <-> (R)-3-hydroxybutyrate [cytosol]
   Genes: Flavonifractor_plautii_YL31__.RAST.CDS.3344 or Flavonifractor_plautii_YL31__.RAST.CDS.3487 or Flavonifractor_plautii_YL31__.RAST.CDS.3481 or Flavonifractor_plautii_YL31__.RAST.CDS.1497 or Flavonifractor_plautii_YL31__.RAST.CDS.3836

19. Biotin transport via ABC system
   ATP [cytosol] + Biotin [extracellular space] + H2O [cytosol] -> ADP [cytosol] + Biotin [cytosol] + H+ [cytosol] + phosphate [cytosol]
   Genes: Flavonifractor_plautii_YL31__.RAST.CDS.3683

20. butanesulfonate transport via ABC system
   ATP [cytosol] + butanesulfonate [extracellular space] + H2O [cytosol] -> ADP [cytosol] + butanesulfonate [cytosol] + H+ [cytosol] + phosphate [cytosol]
   Genes: unknown gene and Flavonifractor_plautii_YL31__.RAST.CDS.3975 and unknown gene

21. Butyrate Transport via Proton Symport, Reversible
   Butyrate [extracellular space] + H+ [extracellular space] <-> Butyrate [cytosol] + H+ [cytosol]
   Genes: Flavonifractor_plautii_YL31__.RAST.CDS.3498 or Flavonifractor_plautii_YL31__.RAST.CDS.636

22. Calcium transport via proton antiport, irreversible
   calcium(2+) [extracellular space] + H+ [cytosol] -> calcium(2+) [cytosol] + H+ [extracellular space]

23. Cob(1)alamin transport via ABC system, EC 3.6.3.33
   ATP [cytosol] + Cob(I)alamin [extracellular space] + H2O [cytosol] -> ADP [cytosol] + Cob(I)alamin [cytosol] + H+ [cytosol] + phosphate [cytosol]
   Genes: (Flavonifractor_plautii_YL31__.RAST.CDS.1464 or Flavonifractor_plautii_YL31__.RAST.CDS.3521 or Flavonifractor_plautii_YL31__.RAST.CDS.2289 or Flavonifractor_plautii_YL31__.RAST.CDS.2421) and (Flavonifractor_plautii_YL31__.RAST.CDS.1465 or Flavonifractor_plautii_YL31__.RAST.CDS.3522) and unknown gene and (Flavonifractor_plautii_YL31__.RAST.CDS.2420 or Flavonifractor_plautii_YL31__.RAST.CDS.1463 or Flavonifractor_plautii_YL31__.RAST.CDS.3520)

24. Cob(II)alamin transport via ABC system
   ATP [cytosol] + Cob(II)alamin [extracellular space] + H2O [cytosol] -> ADP [cytosol] + Cob(II)alamin [cytosol] + H+ [cytosol] + phosphate [cytosol]
   Genes: (Flavonifractor_plautii_YL31__.RAST.CDS.3521 or Flavonifractor_plautii_YL31__.RAST.CDS.1464 or Flavonifractor_plautii_YL31__.RAST.CDS.2289 or Flavonifractor_plautii_YL31__.RAST.CDS.2421) and (Flavonifractor_plautii_YL31__.RAST.CDS.3522 or Flavonifractor_plautii_YL31__.RAST.CDS.1465) and (Flavonifractor_plautii_YL31__.RAST.CDS.1463 or Flavonifractor_plautii_YL31__.RAST.CDS.3520 or Flavonifractor_plautii_YL31__.RAST.CDS.2420)

25. cadmium transport out via ABC system, EC 3.6.3.3, 3.6.3.46
   ATP [cytosol] + Cadmium [cytosol] + H2O [cytosol] -> ADP [cytosol] + Cadmium [extracellular space] + H+ [cytosol] + phosphate [cytosol]
   Genes: Flavonifractor_plautii_YL31__.RAST.CDS.3866 or Flavonifractor_plautii_YL31__.RAST.CDS.3671 or Flavonifractor_plautii_YL31__.RAST.CDS.1309 or Flavonifractor_plautii_YL31__.RAST.CDS.3075 or Flavonifractor_plautii_YL31__.RAST.CDS.2271

26. L-cysteinylglycine transport via ABC system
   ATP [cytosol] + L-cysteinylglycine [extracellular space] + H2O [cytosol] -> ADP [cytosol] + L-cysteinylglycine [cytosol] + H+ [cytosol] + phosphate [cytosol]
   Genes: (Flavonifractor_plautii_YL31__.RAST.CDS.3405 or Flavonifractor_plautii_YL31__.RAST.CDS.1347 or Flavonifractor_plautii_YL31__.RAST.CDS.620 or Flavonifractor_plautii_YL31__.RAST.CDS.1405 or Flavonifractor_plautii_YL31__.RAST.CDS.1477 or Flavonifractor_plautii_YL31__.RAST.CDS.3404 or Flavonifractor_plautii_YL31__.RAST.CDS.218 or Flavonifractor_plautii_YL31__.RAST.CDS.2967) or (Flavonifractor_plautii_YL31__.RAST.CDS.1403 or Flavonifractor_plautii_YL31__.RAST.CDS.2969 or Flavonifractor_plautii_YL31__.RAST.CDS.216 or Flavonifractor_plautii_YL31__.RAST.CDS.1475) or (Flavonifractor_plautii_YL31__.RAST.CDS.1343 or Flavonifractor_plautii_YL31__.RAST.CDS.1476 or Flavonifractor_plautii_YL31__.RAST.CDS.1404 or Flavonifractor_plautii_YL31__.RAST.CDS.2968 or Flavonifractor_plautii_YL31__.RAST.CDS.621 or Flavonifractor_plautii_YL31__.RAST.CDS.217) or (Flavonifractor_plautii_YL31__.RAST.CDS.1379 or Flavonifractor_plautii_YL31__.RAST.CDS.624 or Flavonifractor_plautii_YL31__.RAST.CDS.1608) or (Flavonifractor_plautii_YL31__.RAST.CDS.1471 or Flavonifractor_plautii_YL31__.RAST.CDS.3409 or Flavonifractor_plautii_YL31__.RAST.CDS.2949 or Flavonifractor_plautii_YL31__.RAST.CDS.1472 or Flavonifractor_plautii_YL31__.RAST.CDS.1344 or Flavonifractor_plautii_YL31__.RAST.CDS.1473 or Flavonifractor_plautii_YL31__.RAST.CDS.1401 or Flavonifractor_plautii_YL31__.RAST.CDS.219 or Flavonifractor_plautii_YL31__.RAST.CDS.2966)

27. CO2 Transporter via Diffusion
   CO2 [extracellular space] <-> CO2 [cytosol]

28. cobalt transport in/out via permease (no H+)
   Co2+ [cytosol] <-> Co2+ [extracellular space]
   Genes: Flavonifractor_plautii_YL31__.RAST.CDS.1262

29. chromate transport out via proton antiport
   chromate [cytosol] + H+ [extracellular space] <-> chromate [extracellular space] + H+ [cytosol]
   Genes: Flavonifractor_plautii_YL31__.RAST.CDS.435

30. cytosine transport in via proton symport
   cytosine [extracellular space] + H+ [extracellular space] -> cytosine [cytosol] + H+ [cytosol]
   Genes: Flavonifractor_plautii_YL31__.RAST.CDS.488

31. Crotono-betaine ABC transport
   ATP [cytosol] + crotonobetaine [extracellular space] + H2O [cytosol] -> ADP [cytosol] + crotonobetaine [cytosol] + H+ [cytosol] + phosphate [cytosol]
   Genes: Flavonifractor_plautii_YL31__.RAST.CDS.1134 and unknown gene and Flavonifractor_plautii_YL31__.RAST.CDS.1134

32. Fatty acid (dodecanoate) transport via facilitated irreversible diffusion
   laurate [extracellular space] <-> laurate [cytosol]

33. Deoxyribose transport via ABC system
   ATP [cytosol] + 2-deoxy-D-ribose [extracellular space] + H2O [cytosol] -> ADP [cytosol] + 2-deoxy-D-ribose [cytosol] + H+ [cytosol] + phosphate [cytosol]
   Genes: unknown gene and (Flavonifractor_plautii_YL31__.RAST.CDS.3954 or Flavonifractor_plautii_YL31__.RAST.CDS.142 or Flavonifractor_plautii_YL31__.RAST.CDS.963 or Flavonifractor_plautii_YL31__.RAST.CDS.3494) and (Flavonifractor_plautii_YL31__.RAST.CDS.964 or Flavonifractor_plautii_YL31__.RAST.CDS.141) and Flavonifractor_plautii_YL31__.RAST.CDS.967

34. Ethanolamine transport in via proton symport
   Ethanolamine [extracellular space] + H+ [extracellular space] -> Ethanolamine [cytosol] + H+ [cytosol]
   Genes: Flavonifractor_plautii_YL31__.RAST.CDS.2907 or Flavonifractor_plautii_YL31__.RAST.CDS.503

35. ethanesulfonate transport via ABC system
   ATP [cytosol] + ethanesulfonate [extracellular space] + H2O [cytosol] -> ADP [cytosol] + ethanesulfonate [cytosol] + H+ [cytosol] + phosphate [cytosol]
   Genes: unknown gene and Flavonifractor_plautii_YL31__.RAST.CDS.3975 and unknown gene

36. ethanol reversible transport via proton symport
   Ethanol [extracellular space] + H+ [extracellular space] <-> Ethanol [cytosol] + H+ [cytosol]

37. iron (II) transport via ABC system
   ATP [cytosol] + Fe2+ [extracellular space] + H2O [cytosol] -> ADP [cytosol] + Fe2+ [cytosol] + H+ [cytosol] + phosphate [cytosol]
   Genes: Flavonifractor_plautii_YL31__.RAST.CDS.1018 or Flavonifractor_plautii_YL31__.RAST.CDS.3870 or Flavonifractor_plautii_YL31__.RAST.CDS.2777 or Flavonifractor_plautii_YL31__.RAST.CDS.1025

38. iron (III) transport via ABC system, EC 3.6.3.30
   ATP [cytosol] + Fe3+ [extracellular space] + H2O [cytosol] -> ADP [cytosol] + Fe3+ [cytosol] + H+ [cytosol] + phosphate [cytosol]

39. Ferrichrome transport via ABC module
   ATP [cytosol] + Ferrichrome [extracellular space] + H2O [cytosol] -> ADP [cytosol] + Ferrichrome [cytosol] + H+ [cytosol] + phosphate [cytosol]
   Genes: (Flavonifractor_plautii_YL31__.RAST.CDS.2113 or Flavonifractor_plautii_YL31__.RAST.CDS.2403) and (Flavonifractor_plautii_YL31__.RAST.CDS.2405 or Flavonifractor_plautii_YL31__.RAST.CDS.2112) and Flavonifractor_plautii_YL31__.RAST.CDS.2110

40. Folate Transport via Proton Symport
   Folate [extracellular space] + H+ [extracellular space] <-> Folate [cytosol] + H+ [cytosol]

41. formate transport in via proton symport
   Formate [extracellular space] + H+ [extracellular space] <-> Formate [cytosol] + H+ [cytosol]
   Genes: Flavonifractor_plautii_YL31__.RAST.CDS.2119

42. D-fructose transport in via proton symport reversible
   D-Fructose [extracellular space] + H+ [extracellular space] <-> D-Fructose [cytosol] + H+ [cytosol]

43. fumarate reversible transport via symport
   Fumarate [extracellular space] + H+ [extracellular space] <-> Fumarate [cytosol] + H+ [cytosol]
   Genes: Flavonifractor_plautii_YL31__.RAST.CDS.2460

44. gbbtn[c] ABC transport
   ATP [cytosol] + gamma-butyrobetaine [extracellular space] + H2O [cytosol] -> ADP [cytosol] + gamma-butyrobetaine [cytosol] + H+ [cytosol] + phosphate [cytosol]
   Genes: Flavonifractor_plautii_YL31__.RAST.CDS.1134 and unknown gene and Flavonifractor_plautii_YL31__.RAST.CDS.1134

45. D-glucose transport via ABC system, EC 3.6.3.17
   ATP [cytosol] + D-glucose [extracellular space] + H2O [cytosol] -> ADP [cytosol] + D-glucose [cytosol] + H+ [cytosol] + phosphate [cytosol]
   Genes: Flavonifractor_plautii_YL31__.RAST.CDS.1758 or Flavonifractor_plautii_YL31__.RAST.CDS.2465

46. L-glutamate transport via proton symport, reversible
   L-glutamate [extracellular space] + H+ [extracellular space] <-> L-glutamate [cytosol] + H+ [cytosol]
   Genes: Flavonifractor_plautii_YL31__.RAST.CDS.2855

47. Glycyl-L-asparagine transport via ABC system
   ATP [cytosol] + Glycyl-L-asparagine [extracellular space] + H2O [cytosol] -> ADP [cytosol] + Glycyl-L-asparagine [cytosol] + H+ [cytosol] + phosphate [cytosol]
   Genes: (Flavonifractor_plautii_YL31__.RAST.CDS.3405 or Flavonifractor_plautii_YL31__.RAST.CDS.1347 or Flavonifractor_plautii_YL31__.RAST.CDS.620 or Flavonifractor_plautii_YL31__.RAST.CDS.1405 or Flavonifractor_plautii_YL31__.RAST.CDS.1477 or Flavonifractor_plautii_YL31__.RAST.CDS.3404 or Flavonifractor_plautii_YL31__.RAST.CDS.2967 or Flavonifractor_plautii_YL31__.RAST.CDS.218) or (Flavonifractor_plautii_YL31__.RAST.CDS.216 or Flavonifractor_plautii_YL31__.RAST.CDS.1475 or Flavonifractor_plautii_YL31__.RAST.CDS.1403 or Flavonifractor_plautii_YL31__.RAST.CDS.2969) or (Flavonifractor_plautii_YL31__.RAST.CDS.217 or Flavonifractor_plautii_YL31__.RAST.CDS.621 or Flavonifractor_plautii_YL31__.RAST.CDS.2968 or Flavonifractor_plautii_YL31__.RAST.CDS.1404 or Flavonifractor_plautii_YL31__.RAST.CDS.1476 or Flavonifractor_plautii_YL31__.RAST.CDS.1343) or (Flavonifractor_plautii_YL31__.RAST.CDS.1608 or Flavonifractor_plautii_YL31__.RAST.CDS.1379 or Flavonifractor_plautii_YL31__.RAST.CDS.624) or (Flavonifractor_plautii_YL31__.RAST.CDS.2949 or Flavonifractor_plautii_YL31__.RAST.CDS.3409 or Flavonifractor_plautii_YL31__.RAST.CDS.1472 or Flavonifractor_plautii_YL31__.RAST.CDS.1344 or Flavonifractor_plautii_YL31__.RAST.CDS.1473 or Flavonifractor_plautii_YL31__.RAST.CDS.1471 or Flavonifractor_plautii_YL31__.RAST.CDS.2966 or Flavonifractor_plautii_YL31__.RAST.CDS.219 or Flavonifractor_plautii_YL31__.RAST.CDS.1401)

48. Glycyl-L-aspartate transport via ABC system
   ATP [cytosol] + Glycyl-L-aspartate [extracellular space] + H2O [cytosol] -> ADP [cytosol] + Glycyl-L-aspartate [cytosol] + H+ [cytosol] + phosphate [cytosol]
   Genes: (Flavonifractor_plautii_YL31__.RAST.CDS.1477 or Flavonifractor_plautii_YL31__.RAST.CDS.1405 or Flavonifractor_plautii_YL31__.RAST.CDS.3404 or Flavonifractor_plautii_YL31__.RAST.CDS.2967 or Flavonifractor_plautii_YL31__.RAST.CDS.218 or Flavonifractor_plautii_YL31__.RAST.CDS.3405 or Flavonifractor_plautii_YL31__.RAST.CDS.620 or Flavonifractor_plautii_YL31__.RAST.CDS.1347) or (Flavonifractor_plautii_YL31__.RAST.CDS.216 or Flavonifractor_plautii_YL31__.RAST.CDS.1475 or Flavonifractor_plautii_YL31__.RAST.CDS.1403 or Flavonifractor_plautii_YL31__.RAST.CDS.2969) or (Flavonifractor_plautii_YL31__.RAST.CDS.1476 or Flavonifractor_plautii_YL31__.RAST.CDS.1404 or Flavonifractor_plautii_YL31__.RAST.CDS.1343 or Flavonifractor_plautii_YL31__.RAST.CDS.217 or Flavonifractor_plautii_YL31__.RAST.CDS.2968 or Flavonifractor_plautii_YL31__.RAST.CDS.621) or (Flavonifractor_plautii_YL31__.RAST.CDS.624 or Flavonifractor_plautii_YL31__.RAST.CDS.1379 or Flavonifractor_plautii_YL31__.RAST.CDS.1608) or (Flavonifractor_plautii_YL31__.RAST.CDS.1344 or Flavonifractor_plautii_YL31__.RAST.CDS.1472 or Flavonifractor_plautii_YL31__.RAST.CDS.1473 or Flavonifractor_plautii_YL31__.RAST.CDS.3409 or Flavonifractor_plautii_YL31__.RAST.CDS.2949 or Flavonifractor_plautii_YL31__.RAST.CDS.1471 or Flavonifractor_plautii_YL31__.RAST.CDS.219 or Flavonifractor_plautii_YL31__.RAST.CDS.2966 or Flavonifractor_plautii_YL31__.RAST.CDS.1401)

49. Glycine betaine transport via ABC system
   ATP [cytosol] + glycine betaine [extracellular space] + H2O [cytosol] -> ADP [cytosol] + glycine betaine [cytosol] + H+ [cytosol] + phosphate [cytosol]
   Genes: (Flavonifractor_plautii_YL31__.RAST.CDS.1134 and Flavonifractor_plautii_YL31__.RAST.CDS.1134 and unknown gene) or (Flavonifractor_plautii_YL31__.RAST.CDS.1135 or Flavonifractor_plautii_YL31__.RAST.CDS.2080) or (Flavonifractor_plautii_YL31__.RAST.CDS.1133 or Flavonifractor_plautii_YL31__.RAST.CDS.2081)

50. sn-Glycerol 3-phosphate transport via ABC system, EC 3.6.3.20
   ATP [cytosol] + Glycerol 3-phosphate [extracellular space] + H2O [cytosol] -> ADP [cytosol] + Glycerol 3-phosphate [cytosol] + H+ [cytosol] + phosphate [cytosol]
   Genes: Flavonifractor_plautii_YL31__.RAST.CDS.3753

51. glycerol-3-phosphate transport in via proton symport
   Glycerol 3-phosphate [extracellular space] + H+ [extracellular space] <-> Glycerol 3-phosphate [cytosol] + H+ [cytosol]
   Genes: Flavonifractor_plautii_YL31__.RAST.CDS.3508

52. Gly-Cys ABC transporter
   ATP [cytosol] + Gly-Cys [extracellular space] + H2O [cytosol] -> ADP [cytosol] + Gly-Cys [cytosol] + H+ [cytosol] + phosphate [cytosol]
   Genes: (Flavonifractor_plautii_YL31__.RAST.CDS.620 or Flavonifractor_plautii_YL31__.RAST.CDS.1347 or Flavonifractor_plautii_YL31__.RAST.CDS.3405 or Flavonifractor_plautii_YL31__.RAST.CDS.2967 or Flavonifractor_plautii_YL31__.RAST.CDS.218 or Flavonifractor_plautii_YL31__.RAST.CDS.1405 or Flavonifractor_plautii_YL31__.RAST.CDS.1477 or Flavonifractor_plautii_YL31__.RAST.CDS.3404) or (Flavonifractor_plautii_YL31__.RAST.CDS.2969 or Flavonifractor_plautii_YL31__.RAST.CDS.1403 or Flavonifractor_plautii_YL31__.RAST.CDS.1475 or Flavonifractor_plautii_YL31__.RAST.CDS.216) or (Flavonifractor_plautii_YL31__.RAST.CDS.217 or Flavonifractor_plautii_YL31__.RAST.CDS.621 or Flavonifractor_plautii_YL31__.RAST.CDS.2968 or Flavonifractor_plautii_YL31__.RAST.CDS.1404 or Flavonifractor_plautii_YL31__.RAST.CDS.1476 or Flavonifractor_plautii_YL31__.RAST.CDS.1343) or (Flavonifractor_plautii_YL31__.RAST.CDS.624 or Flavonifractor_plautii_YL31__.RAST.CDS.1379 or Flavonifractor_plautii_YL31__.RAST.CDS.1608) or (Flavonifractor_plautii_YL31__.RAST.CDS.2966 or Flavonifractor_plautii_YL31__.RAST.CDS.219 or Flavonifractor_plautii_YL31__.RAST.CDS.1401 or Flavonifractor_plautii_YL31__.RAST.CDS.2949 or Flavonifractor_plautii_YL31__.RAST.CDS.3409 or Flavonifractor_plautii_YL31__.RAST.CDS.1472 or Flavonifractor_plautii_YL31__.RAST.CDS.1344 or Flavonifractor_plautii_YL31__.RAST.CDS.1473 or Flavonifractor_plautii_YL31__.RAST.CDS.1471)

53. Glycyl-L-glutamine transport via ABC system
   ATP [cytosol] + Glycyl-L-glutamine [extracellular space] + H2O [cytosol] -> ADP [cytosol] + Glycyl-L-glutamine [cytosol] + H+ [cytosol] + phosphate [cytosol]
   Genes: (Flavonifractor_plautii_YL31__.RAST.CDS.3405 or Flavonifractor_plautii_YL31__.RAST.CDS.1347 or Flavonifractor_plautii_YL31__.RAST.CDS.620 or Flavonifractor_plautii_YL31__.RAST.CDS.1405 or Flavonifractor_plautii_YL31__.RAST.CDS.3404 or Flavonifractor_plautii_YL31__.RAST.CDS.1477 or Flavonifractor_plautii_YL31__.RAST.CDS.2967 or Flavonifractor_plautii_YL31__.RAST.CDS.218) or (Flavonifractor_plautii_YL31__.RAST.CDS.2969 or Flavonifractor_plautii_YL31__.RAST.CDS.1403 or Flavonifractor_plautii_YL31__.RAST.CDS.1475 or Flavonifractor_plautii_YL31__.RAST.CDS.216) or (Flavonifractor_plautii_YL31__.RAST.CDS.1476 or Flavonifractor_plautii_YL31__.RAST.CDS.1404 or Flavonifractor_plautii_YL31__.RAST.CDS.1343 or Flavonifractor_plautii_YL31__.RAST.CDS.217 or Flavonifractor_plautii_YL31__.RAST.CDS.2968 or Flavonifractor_plautii_YL31__.RAST.CDS.621) or (Flavonifractor_plautii_YL31__.RAST.CDS.624 or Flavonifractor_plautii_YL31__.RAST.CDS.1379 or Flavonifractor_plautii_YL31__.RAST.CDS.1608) or (Flavonifractor_plautii_YL31__.RAST.CDS.219 or Flavonifractor_plautii_YL31__.RAST.CDS.2966 or Flavonifractor_plautii_YL31__.RAST.CDS.1401 or Flavonifractor_plautii_YL31__.RAST.CDS.3409 or Flavonifractor_plautii_YL31__.RAST.CDS.2949 or Flavonifractor_plautii_YL31__.RAST.CDS.1472 or Flavonifractor_plautii_YL31__.RAST.CDS.1473 or Flavonifractor_plautii_YL31__.RAST.CDS.1344 or Flavonifractor_plautii_YL31__.RAST.CDS.1471)

Subsystem: Transport, extracellular